EMBL GEMs Streptomyces ghanaensis ATCC 14672: Amino acids and related molecules
Organism: Streptomyces ghanaensis ATCC 14672
10 reactions and 7 genes.
The model file names no subsystems; reactions are grouped by the subsystem or pathway that their identifiers have in BiGG, VMH, KEGG or MetaCyc, so a group may be only a fragment of its pathway.

reaction | equation | compartment | EC | gene rule | PMID
Arginase | L-Arginine + H2O => Urea + L Ornithine | cytosol | 3.5.3.1 | WP_043493865.1 | -
Ornithine transaminase | 2-Oxoglutarate + L Ornithine => L-Glutamate + L-Glutamate 5-semialdehyde | cytosol | 2.6.1.13 | - | -
D alanyl aminopeptidase | D-Alanyl-D-alanine + H2O => 2 D-Alanine | extracellular space | 3.4.13.22 | WP_004981084.1 | -
Dihydroxy acid dehydratase  2 3 dihydroxy 3 methylpentanoate | (R)-2,3-Dihydroxy-3-methylpentanoate => H2O + R 2 Oxo 3 methylpentanoate | cytosol | - | WP_004989696.1 | -
Isoleucine dehydrogenase | H2O + L-Isoleucine + NAD+ <=> H+ + NADH + Ammonium + R 2 Oxo 3 methylpentanoate | cytosol | 1.4.1.20, 1.4.1.9 | WP_004986290.1 | -
Gamma glutamyltransferase | Reduced glutathione + H2O <=> Cys-Gly + L-Glutamate | extracellular space | 3.4.19, 3.4.19.13 | WP_016823912.1 | -
Imidazolonepropionase | H2O + 4-Imidazolone-5-propanoate => N-Formimidoyl-L-glutamate | cytosol | 3.5.2, 3.5.2.7 | WP_004987163.1 | -
Sulfinoalanine decarboxylase | L-Cysteate => CO2 + Taurine | cytosol | 4.1.1.15, 4.1.1.29 | - | -
O succinylhomoserine lyase  methanethiol | O-Succinyl-L-homoserine + Methanethiol => H+ + L-Methionine + Succinate | cytosol | 4.2.99.9 | - | -
Tryptophanase  L cysteine | L-Cysteine + H2O => H+ + Hydrogen sulfide + Ammonium + Pyruvate | cytosol | 4.4.1.1, 4.4.1.28, 4.4.1.8 | WP_004991069.1 | -

Genes: WP_043493865.1, WP_004981084.1, WP_004989696.1, WP_016823912.1, WP_004986290.1, WP_004987163.1, WP_004991069.1